MapMan bin: RNA biosynthesis > transcriptional regulation > transcription factor (C3H-ZF)
Species: Lactuca sativa
Database: MapMan bin assignment (PLAZA 5.0)
Identifier: 15.5.16
Parent bin: RNA biosynthesis > transcriptional regulation

Genes assigned to this bin (41):
Lsat_1_v5_gn_0_17341, Lsat_1_v5_gn_1_110800, Lsat_1_v5_gn_1_124320, Lsat_1_v5_gn_1_99660, Lsat_1_v5_gn_2_30981, Lsat_1_v5_gn_2_39600, Lsat_1_v5_gn_2_80881, Lsat_1_v5_gn_3_24160, Lsat_1_v5_gn_3_43700, Lsat_1_v5_gn_4_184801, Lsat_1_v5_gn_4_76400, Lsat_1_v5_gn_5_146141, Lsat_1_v5_gn_5_184121, Lsat_1_v5_gn_5_189400, Lsat_1_v5_gn_5_35081, Lsat_1_v5_gn_5_52221, Lsat_1_v5_gn_5_8081, Lsat_1_v5_gn_6_25960, Lsat_1_v5_gn_6_4040, Lsat_1_v5_gn_6_46081, Lsat_1_v5_gn_6_50740, Lsat_1_v5_gn_6_78060, Lsat_1_v5_gn_7_111061, Lsat_1_v5_gn_7_36681, Lsat_1_v5_gn_7_61541,
Lsat_1_v5_gn_7_8200, Lsat_1_v5_gn_7_95260, Lsat_1_v5_gn_7_95520, Lsat_1_v5_gn_8_20961, Lsat_1_v5_gn_8_31441, Lsat_1_v5_gn_8_42221, Lsat_1_v5_gn_8_57420, Lsat_1_v5_gn_8_58860, Lsat_1_v5_gn_8_58880, Lsat_1_v5_gn_8_7660, Lsat_1_v5_gn_8_87701, Lsat_1_v5_gn_9_104521, Lsat_1_v5_gn_9_106160, Lsat_1_v5_gn_9_48840, Lsat_1_v5_gn_9_59080, Lsat_1_v5_gn_9_66560
